DNA strand Elongation

Organism: Sorghum bicolor
Source: Plant Reactome R-SBI-9675823; GO: DNA strand elongation involved in DNA replication (GO:0006271)

Inferred computationally, by protein orthology, from the curated rice pathway; names of forms and residue numbers follow that pathway's proteins.

Part of: Synthesis of DNA
Contains the pathways:
- Lagging strand synthesis
- Leading strand synthesis

Genes (sub-pathways included) (18): LOC110430882, LOC110434126, LOC8054977, LOC8056064, LOC8056408, LOC8057601, LOC8059801, LOC8061443, LOC8061510, LOC8062384, LOC8070825, LOC8071946, LOC8072800, LOC8074668, LOC8076299, LOC8078394, LOC8080502, LOC8085804